Urate degradation in Modestobacter roseus

Class: Purine metabolism. Proteins placed by automatic annotation (unreviewed entries).

Sub-pathway: (S)-allantoin from urate
Step 1 of 3: factor independent urate hydroxylase (EC 1.7.3.3). Genes: JD78_01486 (A0A562IQH0)
  urate + O2 + H2O = 5-hydroxyisourate + H2O2 [RHEA:21368]
